Sulfur metabolism in Cyclobacterium marinum DSM 745
Subsystem of EMBL GEMs Cyclobacterium marinum DSM 745, a genome-scale metabolic model of Cyclobacterium marinum DSM 745. It holds 4 reactions and 4 genes.
The model file names no subsystems; reactions are grouped by the subsystem or pathway that their identifiers have in BiGG, VMH, KEGG or MetaCyc, so a group may be only a fragment of its pathway.

1. Adenosine 5'-phosphosulfate reductase;, EC 1.8.4.10
   Adenosine 5'-phosphosulfate + Reduced thioredoxin -> AMP + 2 H+ + Sulfite + Oxidized thioredoxin  (cytosol)
   Genes: WP_014019121.1

2. Sulfite reductase (NADPH2), EC 1.8.1.2
   5 H+ + 3 NADPH + Sulfite -> 3 H2O + Hydrogen sulfide + 3 NADP+  (cytosol)
   Genes: WP_014019120.1 and WP_014019765.1

3. FMNH2 dependent monooxygenase
   Reduced FMN + O2 + Taurine -> Aminoacetaldehyde + FMN + H+ + H2O + Sulfite  (cytosol)

4. Aminoacetaldehyde oxidation
   Aminoacetaldehyde + H2O + NAD+ -> Glycine + 2 H+ + NADH  (cytosol)
   Genes: WP_014021920.1

Genes: WP_014021920.1, WP_014019121.1, WP_014019120.1, WP_014019765.1